Organism: Capitella teleta. Proteins placed by automatic annotation (unreviewed entries).

Sub-pathway: dimethylallyl diphosphate from isopentenyl diphosphate
Step 1 of 1: isopentenyl-diphosphate Delta-isomerase (EC 5.3.3.2). Genes: CapteG150744 (R7T6F1)
  isopentenyl diphosphate = dimethylallyl diphosphate [RHEA:23284]

Pathway: dimethylallyl diphosphate biosynthesis (isoprenoid biosynthesis) in Capitella teleta.
